Tetrahydrofolate interconversion in Amycolatopsis alkalitolerans

Class: One-carbon metabolism. Proteins placed by automatic annotation (unreviewed entries).

Member: glycine hydroxymethyltransferase (EC 2.1.2.1). Genes: glyA (FG385_29400, A0A5C4LUH5)
  (6R)-5,10-methylene-5,6,7,8-tetrahydrofolate + glycine + H2O = (6S)-5,6,7,8-tetrahydrofolate + L-serine [RHEA:15481]
Member: methylenetetrahydrofolate reductase (NADH) (EC 1.5.1.54); methylenetetrahydrofolate reductase [NAD(P)H] (EC 1.5.1.20). Genes: FG385_19905 (A0A5C4M023), FG385_10445 (A0A5C4M1Z8)
  (6S)-5-methyl-5,6,7,8-tetrahydrofolate + NAD(+) = (6R)-5,10-methylene-5,6,7,8-tetrahydrofolate + NADH + H(+) [RHEA:19821]
Member: formate--tetrahydrofolate ligase (EC 6.3.4.3). Genes: fhs (FG385_15790, A0A5C4LZ40)
  (6S)-5,6,7,8-tetrahydrofolate + formate + ATP = (6R)-10-formyltetrahydrofolate + ADP + phosphate [RHEA:20221]
Member: methylenetetrahydrofolate dehydrogenase (NADP(+)) (EC 1.5.1.5); methenyltetrahydrofolate cyclohydrolase (EC 3.5.4.9). Genes: folD (FG385_15780, A0A5C4M0L7), folD (FG385_10455, A0A5C4M1S4)
  (6R)-5,10-methylene-5,6,7,8-tetrahydrofolate + NADP(+) = (6R)-5,10-methenyltetrahydrofolate + NADPH [RHEA:22812]
  (6R)-5,10-methenyltetrahydrofolate + H2O = (6R)-10-formyltetrahydrofolate + H(+) [RHEA:23700]
Member: methenyltetrahydrofolate cyclohydrolase (EC 3.5.4.9); methylenetetrahydrofolate dehydrogenase (NADP(+)) (EC 1.5.1.5). Genes: folD (FG385_27445, A0A5C4LUY3)
  (6R)-5,10-methenyltetrahydrofolate + H2O = (6R)-10-formyltetrahydrofolate + H(+) [RHEA:23700]
  (6R)-5,10-methylene-5,6,7,8-tetrahydrofolate + NADP(+) = (6R)-5,10-methenyltetrahydrofolate + NADPH [RHEA:22812]
